Organism: Morus notabilis
Source: PlantRegMap
Method: promoter scan with the factor's binding motif, no further support

Genes with the motif in their promoter (717):
Elongation, G-type, L484_000281, L484_000304, L484_000305, L484_000362, L484_000436, L484_000458, L484_000467, L484_000484, L484_000515, L484_000585, L484_000597, L484_000623, L484_000684, L484_000698, L484_000711, L484_000725, L484_000726, L484_000734, L484_000749, L484_000805, L484_000872, L484_000912, L484_000929,
L484_000938, L484_000989, L484_001015, L484_001018, L484_001028, L484_001052, L484_001066, L484_001104, L484_001111, L484_001263, L484_001339, L484_001357, L484_001379, L484_001421, L484_001486, L484_001487, L484_001531, L484_001536, L484_001647, L484_001746, L484_001796, L484_001874, L484_001909, L484_001968, L484_002116,
L484_002403, L484_002465, L484_002488, L484_002498, L484_002568, L484_002614, L484_002633, L484_002637, L484_002653, L484_002688, L484_002690, L484_002691, L484_002694, L484_002749, L484_002766, L484_002810, L484_002867, L484_002944, L484_003025, L484_003053, L484_003160, L484_003166, L484_003293, L484_003294, L484_003347,
L484_003380, L484_003394, L484_003412, L484_003430, L484_003480, L484_003565, L484_003568, L484_003601, L484_003671, L484_003695, L484_003733, L484_003750, L484_003834, L484_003848, L484_003942, L484_003949, L484_003965, L484_003967, L484_003989, L484_004073, L484_004124, L484_004142, L484_004209, L484_004216, L484_004274,
L484_004320, L484_004365, L484_004376, L484_004397, L484_004458, L484_004481, L484_004482, L484_004526, L484_004613, L484_004715, L484_004746, L484_004926, L484_004950, L484_004960, L484_004996, L484_005028, L484_005043, L484_005059, L484_005083, L484_005109, L484_005180, L484_005181, L484_005203, L484_005220, L484_005260,
L484_005261, L484_005276, L484_005363, L484_005443, L484_005456, L484_005457, L484_005474, L484_005526, L484_005531, L484_005571, L484_005706, L484_005734, L484_005762, L484_005770, L484_005806, L484_005866, L484_005888, L484_005936, L484_005966, L484_005986, L484_005991, L484_006069, L484_006107, L484_006146, L484_006165,
L484_006234, L484_006263, L484_006279, L484_006331, L484_006342, L484_006344, L484_006391, L484_006467, L484_006594, L484_006595, L484_006596, L484_006611, L484_006671, L484_006762, L484_006767, L484_006790, L484_006890, L484_006929, L484_006957, L484_006962, L484_006980, L484_007063, L484_007096, L484_007142, L484_007144,
L484_007177, L484_007240, L484_007282, L484_007384, L484_007385, L484_007437, L484_007442, L484_007447, L484_007450, L484_007458, L484_007537, L484_007557, L484_007559, L484_007644, L484_007721, L484_007741, L484_007803, L484_007826, L484_007877, L484_007952, L484_007954, L484_008103, L484_008140, L484_008283, L484_008294,
L484_008348, L484_008375, L484_008443, L484_008490, L484_008522, L484_008558, L484_008626, L484_008694, L484_008700, L484_008739, L484_008797, L484_008832, L484_008865, L484_008874, L484_008878, L484_008916, L484_008933, L484_009054, L484_009093, L484_009150, L484_009151, L484_009193, L484_009290, L484_009291, L484_009301,
L484_009331, L484_009357, L484_009393, L484_009435, L484_009444, L484_009533, L484_009538, L484_009578, L484_009581, L484_009603, L484_009623, L484_009632, L484_009698, L484_009797, L484_009888, L484_009967, L484_009992, L484_010009, L484_010021, L484_010035, L484_010092, L484_010103, L484_010123, L484_010128, L484_010185,
L484_010186, L484_010223, L484_010289, L484_010349, L484_010363, L484_010423, L484_010424, L484_010481, L484_010517, L484_010528, L484_010595, L484_010615, L484_010621, L484_010652, L484_010714, L484_010733, L484_010746, L484_010748, L484_010750, L484_010817, L484_010855, L484_010903, L484_010919, L484_010968, L484_010982,
L484_010997, L484_011035, L484_011115, L484_011158, L484_011186, L484_011273, L484_011296, L484_011312, L484_011378, L484_011383, L484_011417, L484_011475, L484_011493, L484_011510, L484_011518, L484_011601, L484_011609, L484_011660, L484_011675, L484_011726, L484_011764, L484_011773, L484_011779, L484_011828, L484_011935,
L484_011957, L484_012113, L484_012128, L484_012145, L484_012152, L484_012156, L484_012198, L484_012221, L484_012249, L484_012261, L484_012284, L484_012310, L484_012363, L484_012450, L484_012515, L484_012516, L484_012524, L484_012532, L484_012543, L484_012554, L484_012595, L484_012642, L484_012650, L484_012660, L484_012720,
L484_012795, L484_012851, L484_012902, L484_012973, L484_013034, L484_013069, L484_013094, L484_013232, L484_013321, L484_013428, L484_013511, L484_013543, L484_013571, L484_013590, L484_013626, L484_013656, L484_013680, L484_013699, L484_013702, L484_013750, L484_013821, L484_013869, L484_014028, L484_014096, L484_014103,
L484_014210, L484_014224, L484_014228, L484_014249, L484_014330, L484_014416, L484_014421, L484_014460, L484_014526, L484_014537, L484_014643, L484_014645, L484_014672, L484_014688, L484_014690, L484_014800, L484_014899, L484_015073, L484_015152, L484_015182, L484_015183, L484_015217, L484_015222, L484_015255, L484_015312,
L484_015384, L484_015406, L484_015491, L484_015652, L484_015673, L484_015702, L484_015733, L484_015779, L484_015808, L484_015882, L484_015884, L484_015887, L484_015898, L484_015915, L484_015933, L484_015945, L484_015957, L484_015959, L484_016014, L484_016021, L484_016054, L484_016058, L484_016136, L484_016150, L484_016186,
L484_016206, L484_016317, L484_016338, L484_016381, L484_016393, L484_016440, L484_016552, L484_016685, L484_016708, L484_016709, L484_016721, L484_016726, L484_016740, L484_016755, L484_016770, L484_016774, L484_016786, L484_016810, L484_016829, L484_016834, L484_016898, L484_016934, L484_016961, L484_016969, L484_017050,
L484_017088, L484_017159, L484_017208, L484_017219, L484_017236, L484_017340, L484_017396, L484_017409, L484_017418, L484_017432, L484_017443, L484_017446, L484_017590, L484_017594, L484_017614, L484_017617, L484_017653, L484_017657, L484_017736, L484_017749, L484_017782, L484_017811, L484_017826, L484_017991, L484_017993,
L484_018065, L484_018141, L484_018280, L484_018286, L484_018351, L484_018361, L484_018435, L484_018459, L484_018483, L484_018500, L484_018565, L484_018601, L484_018673, L484_018734, L484_018883, L484_018885, L484_018891, L484_018912, L484_018921, L484_018995, L484_019116, L484_019129, L484_019175, L484_019235, L484_019236,
L484_019319, L484_019345, L484_019380, L484_019390, L484_019432, L484_019449, L484_019452, L484_019453, L484_019492, L484_019495, L484_019509, L484_019520, L484_019547, L484_019565, L484_019646, L484_019699, L484_019736, L484_019783, L484_019881, L484_019894, L484_019944, L484_019979, L484_019999, L484_020007, L484_020066,
L484_020086, L484_020099, L484_020116, L484_020146, L484_020169, L484_020180, L484_020269, L484_020313, L484_020429, L484_020437, L484_020509, L484_020533, L484_020534, L484_020552, L484_020558, L484_020572, L484_020574, L484_020650, L484_020709, L484_020761, L484_020799, L484_020821, L484_020866, L484_021127, L484_021191,
L484_021201, L484_021278, L484_021294, L484_021311, L484_021323, L484_021330, L484_021335, L484_021348, L484_021451, L484_021472, L484_021480, L484_021485, L484_021503, L484_021505, L484_021511, L484_021535, L484_021542, L484_021623, L484_021678, L484_021683, L484_021705, L484_021719, L484_021731, L484_021917, L484_021948,
L484_022001, L484_022020, L484_022024, L484_022047, L484_022085, L484_022105, L484_022141, L484_022170, L484_022177, L484_022301, L484_022319, L484_022354, L484_022416, L484_022426, L484_022486, L484_022525, L484_022540, L484_022572, L484_022621, L484_022630, L484_022757, L484_022806, L484_022822, L484_022839, L484_022840,
L484_022844, L484_022943, L484_022950, L484_022979, L484_023005, L484_023016, L484_023063, L484_023092, L484_023108, L484_023114, L484_023122, L484_023133, L484_023264, L484_023269, L484_023277, L484_023331, L484_023343, L484_023382, L484_023401, L484_023455, L484_023528, L484_023537, L484_023602, L484_023608, L484_023658,
L484_023740, L484_023752, L484_023771, L484_023847, L484_023869, L484_023878, L484_023952, L484_023973, L484_024033, L484_024114, L484_024129, L484_024130, L484_024160, L484_024178, L484_024181, L484_024219, L484_024259, L484_024329, L484_024342, L484_024399, L484_024444, L484_024448, L484_024544, L484_024626, L484_024629,
L484_024687, L484_024704, L484_024705, L484_024920, L484_024924, L484_025009, L484_025030, L484_025042, L484_025067, L484_025117, L484_025132, L484_025210, L484_025340, L484_025395, L484_025430, L484_025450, L484_025476, L484_025579, L484_025608, L484_025649, L484_025670, L484_025700, L484_025756, L484_025856, L484_025866,
L484_025899, L484_025912, L484_025948, L484_026027, L484_026052, L484_026053, L484_026069, L484_026088, L484_026089, L484_026274, L484_026346, L484_026353, L484_026390, L484_026406, L484_026417, L484_026549, L484_026559, L484_026599, L484_026634, L484_026666, L484_026679, L484_026704, L484_026706, L484_026741, L484_026776,
L484_026797, L484_026798, L484_026808, L484_026846, L484_026877, L484_026897, L484_026919, L484_026932, L484_026972, L484_027020, L484_027039, L484_027064, L484_027148, L484_027169, L484_027247, L484_027264, L484_027436, L484_027451, L484_027452, L484_027468, L484_027487, L484_027500, L484_027526, L484_027551, L484_027647,
L484_027673, L484_027682, L484_027725, L484_027786, L484_027831, L484_027864, L484_027882, L484_027887, L484_027898, L484_027916, L484_027918, L484_028032, L484_028043, L484_028044, L484_028088, Protein, UDP-glycosyltransferase

Regulon: L484_017874 targets
